Pathway: Adipocytokine signaling pathway - Myotis davidii (David's myotis)
KEGG pathway myd04920
Organism: Myotis davidii (David's myotis) (Eukaryotes > Animals > Mammals > Chiroptera)
Derived from the reference map by orthology, which does not show that the pathway is active here.
Class: Organismal Systems > Endocrine system

Increased adipocyte volume and number are positively correlated with leptin production, and negatively correlated with production of adiponectin. Leptin is an important regulator of energy intake and metabolic rate primarily by acting at hypothalamic nuclei. Leptin exerts its anorectic effects by modulating the levels of neuropeptides such as NPY, AGRP, and alpha-MSH. This leptin action is through the JAK kinase, STAT3 phosphorylation, and nuclear transcriptional effect. Adiponectin lowers plasma glucose and FFAs. These effects are partly accounted for by adiponectin-induced AMPK activation, which in turn stimulates skeletal muscle fatty acid oxidation and glucose uptake. Furthermore, activation of AMPK by adiponectin suppresses endogenous glucose production, concomitantly with inhibition of PEPCK and G6Pase expression. The proinflammatory cytokine TNFalpha has been implicated as a link between obesity and insulin resistance. TNFalpha interferes with early steps of insulin signaling. Several data have shown that TNFalpha inhibits IRS1 tyrosine phosphorylation by promoting its serine phosphorylation. Among the serine/threonine kinases activated by TNFalpha, JNK, mTOR and IKK have been shown to be involved in this phosphorylation.

Interactions and regulation (reference wiring, genes placed by orthology):
- TNF activates TNFRSF1A and TNFRSF1B.
- TNFRSF1A activates TRADD.
- TRADD activates TRAF2.
- TRAF2 indirectly activates MTOR, MAPK8/MAPK9/102775351 [JNK] and CHUK/IKBKB/IKBKG.
- MTOR inhibits IRS1/IRS2/IRS4.
- CHUK/IKBKB/IKBKG phosphorylates NFKBIB/NFKBIA/NFKBIE.
- CHUK/IKBKB/IKBKG inhibits IRS1/IRS2/IRS4 by phosphorylation.
- MAPK8/MAPK9/102775351 [JNK] inhibits IRS1/IRS2/IRS4 by phosphorylation.
- TNFRSF1B activates TRAF2.
- NFKB1/RELA dissociates from NFKBIB/NFKBIA/NFKBIE.
- PRKCQ activates CHUK/IKBKB/IKBKG and MAPK8/MAPK9/102775351 [JNK].
- PRKCQ is linked to Diacylglycerol (relation type not given).
- AKT3/AKT2 is linked to N-Acylsphingosine (relation type not given).
- CD36 is linked to Fatty acid (relation type not given).
- LEP activates LEPR.
- LEPR activates JAK2.
- LEPR indirectly activates PPARA and STK11.
- JAK2 activates STAT3 and PTPN11 by phosphorylation.
- STAT3 induces expression of CPT1A/CPT1B/CPT1C.
- STAT3 represses expression of PPARGC1A, AGRP and NPY.
- CPT1A/CPT1B/CPT1C is linked to ACSL1 group (ACSL1, ACSL5, ACSL6, ACSL4, ACSL3, ACSBG2, ACSBG1) via Acyl-CoA.
- ACSL1 group is linked to Fatty acid (relation type not given).
- PPARA induces expression of CPT1A/CPT1B/CPT1C.
- PPARA is linked to Long-chain fatty acid (relation type not given).
- STK11 activates PRKAA1 group (PRKAA1, PRKAA2, PRKAB2, PRKAB1, PRKAG2, PRKAG3, PRKAG1) by phosphorylation.
- PRKAA1 group indirectly activates SLC2A4/SLC2A1.
- PRKAA1 group indirectly inhibits PCK1/PCK2 and G6PC1/G6PC3/G6PC2.
- PRKAA1 group inhibits ACACB by phosphorylation.
- ACACB is linked to CPT1A/CPT1B/CPT1C via Malonyl-CoA.
- ADIPOQ activates ADIPOR1/ADIPOR2/102768354 [ADIPOR].
- ADIPOR1/ADIPOR2/102768354 [ADIPOR] indirectly activates PPARA.
- ADIPOR1/ADIPOR2/102768354 [ADIPOR] binds APPL1.
- Calcium cation activates CAMKK2.
- CAMKK2 activates PRKAA1 group by phosphorylation.
- RXRA/RXRB/RXRG is linked to 9-cis-Retinoic acid (relation type not given).

Genes:
- SLC2A4 (102751885): solute carrier family 2 member 4 [K07191]
- STAT3 (102752037): signal transducer and activator of transcription 3 [K04692]
- IRS1 (102752666): insulin receptor substrate 1 [K16172]
- CAMKK2 (102752773): calcium/calmodulin dependent protein kinase kinase 2 [K07359; EC 2.7.11.17]
- IRS2 (102753060): insulin receptor substrate 2 [K07187]
- IRS4 (102753243): insulin receptor substrate 4 [K17446]
- ADIPOQ (102753417): adiponectin, C1Q and collagen domain containing [K07296]
- ACSBG2 (102754252): acyl-CoA synthetase bubblegum family member 2 [K15013; EC 6.2.1.3]
- PCK1 (102754608): phosphoenolpyruvate carboxykinase 1 [K01596; EC 4.1.1.32]
- NPY (102755450): neuropeptide Y [K05232]
- PTPN11 (102755861): protein tyrosine phosphatase, non-receptor type 11 [K07293; EC 3.1.3.48]
- ADIPOR1 (102756180): adiponectin receptor 1 [K07297]
- TRADD (102757347): TNFRSF1A associated via death domain [K03171]
- LEPR (102757565): leptin receptor [K05062]
- TNF (102758774): tumor necrosis factor [K03156]
- ACSBG1 (102759034): acyl-CoA synthetase bubblegum family member 1 [K15013; EC 6.2.1.3]
- G6PC1 (102759248): glucose-6-phosphatase catalytic subunit [K01084; EC 3.1.3.9]
- PRKAA1 (102759339): protein kinase AMP-activated catalytic subunit alpha 1 [K07198; EC 2.7.11.31]
- PRKAG2 (102759388): protein kinase AMP-activated non-catalytic subunit gamma 2 [K07200]
- ACACB (102759463): acetyl-CoA carboxylase beta [K01946; EC 6.4.1.2, 6.3.4.14, 2.1.3.15]
- CPT1A (102759504): carnitine palmitoyltransferase 1A [K08765; EC 2.3.1.21]
- LEP (102759608): leptin [K05424]
- CHUK (102760888): conserved helix-loop-helix ubiquitous kinase [K04467; EC 2.7.11.10]
- ACSL1 (102761529): acyl-CoA synthetase long-chain family member 1 [K01897; EC 6.2.1.3]
- PRKAG3 (102761682): protein kinase AMP-activated non-catalytic subunit gamma 3 [K07200]
- TNFRSF1B (102762080): TNF receptor superfamily member 1B [K05141]
- RXRA (102762226): retinoid X receptor alpha [K08524]
- PRKAG1 (102762694): protein kinase AMP-activated non-catalytic subunit gamma 1 [K07200]
- NFKBIA (102763089): NFKB inhibitor alpha [K04734]
- MAPK8 (102764416): mitogen-activated protein kinase 8 [K04440; EC 2.7.11.24]
- CPT1B (102764960): carnitine palmitoyltransferase 1B [K19523; EC 2.3.1.21]
- ACSL5 (102765104): acyl-CoA synthetase long-chain family member 5 [K01897; EC 6.2.1.3]
- G6PC3 (102765471): glucose-6-phosphatase catalytic subunit 3 [K01084; EC 3.1.3.9]
- RXRG (102765652): retinoid X receptor gamma [K08526]
- SLC2A1 (102766250): solute carrier family 2 member 1 [K07299]
- PRKAB2 (102766305): protein kinase AMP-activated non-catalytic subunit beta 2 [K07199]
- MTOR (102766933): mechanistic target of rapamycin [K07203; EC 2.7.11.1]
- RXRB (102766946): retinoid X receptor beta [K08525]
- CD36 (102766978): CD36 molecule [K06259]
- STK11 (102767396): serine/threonine kinase 11 [K07298; EC 2.7.11.1]
- PRKCQ (102767625): protein kinase C theta [K18052; EC 2.7.11.13]
- JAK2 (102768196): Janus kinase 2 [K04447; EC 2.7.10.2]
- 102768354: adiponectin receptor [K07297]
- PRKAB1 (102768765): protein kinase AMP-activated non-catalytic subunit beta 1 [K07199]
- NFKBIB (102768871): NFKB inhibitor beta [K02581]
- TNFRSF1A (102768884): TNF receptor superfamily member 1A [K03158]
- ACSL6 (102768995): acyl-CoA synthetase long-chain family member 6 [K01897; EC 6.2.1.3]
- CPT1C (102770000): carnitine palmitoyltransferase 1C [K19524; EC 2.3.1.21]
- ACSL4 (102770310): acyl-CoA synthetase long-chain family member 4 [K01897; EC 6.2.1.3]
- PPARGC1A (102770595): PPARG coactivator 1 alpha [K07202]
- RELA (102770704): RELA proto-oncogene, NF-kB subunit [K04735]
- NFKB1 (102770715): nuclear factor kappa B subunit 1 [K02580]
- PCK2 (102771630): phosphoenolpyruvate carboxykinase 2, mitochondrial [K01596; EC 4.1.1.32]
- IKBKG (102772051): inhibitor of nuclear factor kappa B kinase subunit gamma [K07210]
- MAPK9 (102772062): mitogen-activated protein kinase 9 [K04440; EC 2.7.11.24]
- AKT3 (102772266): AKT serine/threonine kinase 3 [K04456; EC 2.7.11.1]
- TRAF2 (102772361): TNF receptor associated factor 2 [K03173; EC 2.3.2.27]
- APPL1 (102773012): adaptor protein, phosphotyrosine interacting with PH domain and leucine zipper 1 [K08733]
- ACSL3 (102773062): acyl-CoA synthetase long-chain family member 3 [K01897; EC 6.2.1.3]
- AKT2 (102773065): AKT serine/threonine kinase 2 [K04456; EC 2.7.11.1]
- PPARA (102773112): peroxisome proliferator activated receptor alpha [K07294]
- ADIPOR2 (102773758): adiponectin receptor 2 [K07297]
- IKBKB (102773824): inhibitor of nuclear factor kappa B kinase subunit beta [K07209; EC 2.7.11.10]
- G6PC2 (102774116): glucose-6-phosphatase catalytic subunit 2 [K01084; EC 3.1.3.9]
- NFKBIE (102774530): NFKB inhibitor epsilon [K05872]
- PRKAA2 (102774877): protein kinase AMP-activated catalytic subunit alpha 2 [K07198; EC 2.7.11.31]
- 102775351: mitogen-activated protein kinase 10 [K04440; EC 2.7.11.24]
- AGRP (102775359): agouti related neuropeptide [K05231]

Compounds on the reference map, across all species:
Acyl-CoA; Calcium cation; Malonyl-CoA; Fatty acid; Diacylglycerol; N-Acylsphingosine; Long-chain fatty acid; 9-cis-Retinoic acid

Related pathways:
- MAPK signaling pathway; Insulin signaling pathway
